Organism: Corynebacterium tapiri. Proteins placed by automatic annotation (unreviewed entries).

Member: coproporphyrin ferrochelatase (EC 4.99.1.9). Genes: cpfC (FHE74_05735, A0A5C4U3M7)
  Fe-coproporphyrin III + 2 H(+) = coproporphyrin III + Fe(2+) [RHEA:49572]

Pathway: protoheme biosynthesis (porphyrin-containing compound metabolism) in Corynebacterium tapiri.
